Organism: Leptospira broomii serovar Hurstbridge str. 5399. Proteins placed by automatic annotation (unreviewed entries).

Sub-pathway: D-glyceraldehyde 3-phosphate and beta-D-fructose 6-phosphate from D-ribose 5-phosphate and D-xylulose 5-phosphate (non-oxidative stage)
Step 2 of 3: transaldolase (EC 2.2.1.2). Genes: fsa (LEP1GSC050_1161, T0FGZ0)
  D-sedoheptulose 7-phosphate + D-glyceraldehyde 3-phosphate = D-erythrose 4-phosphate + beta-D-fructose 6-phosphate [RHEA:17053]

Pathway: pentose phosphate pathway (carbohydrate degradation) in Leptospira broomii serovar Hurstbridge str. 5399.
